A KEGG organism pathway
Organism: Collimonas pratensis (Prokaryotes > Bacteria > Betaproteobacteria > Collimonas)
Projected from a reference pathway through KEGG orthologs, so not all of it need apply to this organism.

Reactions
- UDP-N-acetyl-alpha-D-glucosamine => UDP-N-acetyl-3-(1-carboxyvinyl)-D-glucosamine. Phosphoenolpyruvate + UDP-N-acetyl-alpha-D-glucosamine <=> UDP-N-acetyl-3-(1-carboxyvinyl)-D-glucosamine + Orthophosphate (R00660, EC 2.5.1.7). Catalysed by UDP-N-acetylglucosamine 1-carboxyvinyltransferase: murA (CPter91_0594).
- UDP-N-acetyl-3-(1-carboxyvinyl)-D-glucosamine => UDP-N-acetylmuramate. UDP-N-acetylmuramate + NAD+ <=> UDP-N-acetyl-3-(1-carboxyvinyl)-D-glucosamine + NADH + H+ (R03191, EC 1.3.1.98). Catalysed by UDP-N-acetylmuramate dehydrogenase: murB (CPter91_1244).
- UDP-N-acetylmuramate => UDP-N-acetylmuramoyl-L-alanine. ATP + UDP-N-acetylmuramate + L-Alanine <=> ADP + Orthophosphate + UDP-N-acetylmuramoyl-L-alanine (R03193, EC 6.3.2.8). Catalysed by UDP-N-acetylmuramate--alanine ligase: murC (CPter91_4913).
- UDP-N-acetylmuramoyl-L-alanine => UDP-N-acetylmuramoyl-L-alanyl-D-glutamate. ATP + UDP-N-acetylmuramoyl-L-alanine + D-Glutamate <=> ADP + Orthophosphate + UDP-N-acetylmuramoyl-L-alanyl-D-glutamate (R02783, EC 6.3.2.9). Catalysed by UDP-N-acetylmuramoylalanine--D-glutamate ligase: murD (CPter91_4916).
- UDP-N-acetylmuramoyl-L-alanyl-gamma-D-glutamyl-L-lysine + D-Alanyl-D-alanine => UDPMurNAc(oyl-L-Ala-D-gamma-Glu-L-Lys-D-Ala-D-Ala). ATP + UDP-N-acetylmuramoyl-L-alanyl-gamma-D-glutamyl-L-lysine + D-Alanyl-D-alanine <=> ADP + Orthophosphate + UDPMurNAc(oyl-L-Ala-D-gamma-Glu-L-Lys-D-Ala-D-Ala) (R04573, EC 6.3.2.10). Catalysed by UDP-N-acetylmuramoyl-tripeptide--D-alanyl-D-alanine ligase: murF (CPter91_4918).
- UDPMurNAc(oyl-L-Ala-D-gamma-Glu-L-Lys-D-Ala-D-Ala) + di-trans,poly-cis-Undecaprenyl phosphate => MurAc(oyl-L-Ala-D-gamma-Glu-L-Lys-D-Ala-D-Ala)-diphospho-undecaprenol. UDPMurNAc(oyl-L-Ala-D-gamma-Glu-L-Lys-D-Ala-D-Ala) + di-trans,poly-cis-Undecaprenyl phosphate <=> UMP + MurAc(oyl-L-Ala-D-gamma-Glu-L-Lys-D-Ala-D-Ala)-diphospho-undecaprenol (R05629, EC 2.7.8.13). Catalysed by phospho-N-acetylmuramoyl-pentapeptide-transferase: mraY (CPter91_4917).
- MurAc(oyl-L-Ala-D-gamma-Glu-L-Lys-D-Ala-D-Ala)-diphospho-undecaprenol => Undecaprenyl-diphospho-N-acetylmuramoyl-(N-acetylglucosamine)-L-alanyl-gamma-D-glutamyl-L-lysyl-D-alanyl-D-alanine. MurAc(oyl-L-Ala-D-gamma-Glu-L-Lys-D-Ala-D-Ala)-diphospho-undecaprenol + UDP-N-acetyl-alpha-D-glucosamine <=> Undecaprenyl-diphospho-N-acetylmuramoyl-(N-acetylglucosamine)-L-alanyl-gamma-D-glutamyl-L-lysyl-D-alanyl-D-alanine + UDP (R05662, EC 2.4.1.227). Catalysed by UDP-N-acetylglucosamine--N-acetylmuramyl-(pentapeptide) pyrophosphoryl-undecaprenol N-acetylglucosamine transferase: murG (CPter91_4914).
- UDP-N-acetylmuramoyl-L-alanyl-D-glutamate => UDP-N-acetylmuramoyl-L-alanyl-gamma-D-glutamyl-meso-2,6-diaminopimelate. ATP + UDP-N-acetylmuramoyl-L-alanyl-D-glutamate + meso-2,6-Diaminoheptanedioate <=> ADP + Orthophosphate + UDP-N-acetylmuramoyl-L-alanyl-gamma-D-glutamyl-meso-2,6-diaminopimelate (R02788, EC 6.3.2.13). Catalysed by UDP-N-acetylmuramoyl-L-alanyl-D-glutamate--2,6-diaminopimelate ligase: murE (CPter91_4919).
- UDP-N-acetylmuramoyl-L-alanyl-gamma-D-glutamyl-meso-2,6-diaminopimelate + D-Alanyl-D-alanine => UDP-N-acetylmuramoyl-L-alanyl-D-glutamyl-6-carboxy-L-lysyl-D-alanyl-D-alanine. ATP + UDP-N-acetylmuramoyl-L-alanyl-gamma-D-glutamyl-meso-2,6-diaminopimelate + D-Alanyl-D-alanine <=> ADP + Orthophosphate + UDP-N-acetylmuramoyl-L-alanyl-D-glutamyl-6-carboxy-L-lysyl-D-alanyl-D-alanine (R04617, EC 6.3.2.10). Catalysed by UDP-N-acetylmuramoyl-tripeptide--D-alanyl-D-alanine ligase: murF.
- UDP-N-acetylmuramoyl-L-alanyl-D-glutamyl-6-carboxy-L-lysyl-D-alanyl-D-alanine + di-trans,poly-cis-Undecaprenyl phosphate => Undecaprenyl-diphospho-N-acetylmuramoyl-L-alanyl-D-glutamyl-meso-2,6-diaminopimeloyl-D-alanyl-D-alanine. UDP-N-acetylmuramoyl-L-alanyl-D-glutamyl-6-carboxy-L-lysyl-D-alanyl-D-alanine + di-trans,poly-cis-Undecaprenyl phosphate <=> UMP + Undecaprenyl-diphospho-N-acetylmuramoyl-L-alanyl-D-glutamyl-meso-2,6-diaminopimeloyl-D-alanyl-D-alanine (R05630, EC 2.7.8.13). Catalysed by phospho-N-acetylmuramoyl-pentapeptide-transferase: mraY.
- Undecaprenyl-diphospho-N-acetylmuramoyl-L-alanyl-D-glutamyl-meso-2,6-diaminopimeloyl-D-alanyl-D-alanine => Undecaprenyl-diphospho-N-acetylmuramoyl-(N-acetylglucosamine)-L-alanyl-D-glutamyl-meso-2,6-diaminopimeloyl-D-alanyl-D-alanine. Undecaprenyl-diphospho-N-acetylmuramoyl-L-alanyl-D-glutamyl-meso-2,6-diaminopimeloyl-D-alanyl-D-alanine + UDP-N-acetyl-alpha-D-glucosamine <=> Undecaprenyl-diphospho-N-acetylmuramoyl-(N-acetylglucosamine)-L-alanyl-D-glutamyl-meso-2,6-diaminopimeloyl-D-alanyl-D-alanine + UDP (R05032, EC 2.4.1.227). Catalysed by UDP-N-acetylglucosamine--N-acetylmuramyl-(pentapeptide) pyrophosphoryl-undecaprenol N-acetylglucosamine transferase: murG.
- UDP-N-acetyl-3-(1-carboxyvinyl)-D-glucosamine => UDP-N-acetylmuramate. UDP-N-acetylmuramate + NADP+ <=> UDP-N-acetyl-3-(1-carboxyvinyl)-D-glucosamine + NADPH + H+ (R03192, EC 1.3.1.98). Catalysed by UDP-N-acetylmuramate dehydrogenase: murB.
- D-Alanine <=> D-Alanyl-D-alanine. ATP + 2 D-Alanine <=> ADP + Orthophosphate + D-Alanyl-D-alanine (R01150, EC 6.3.2.4). Catalysed by D-alanine-D-alanine ligase: CPter91_4912.
- trans,trans-Farnesyl diphosphate => di-trans,poly-cis-Undecaprenyl diphosphate. trans,trans-Farnesyl diphosphate + 8 Isopentenyl diphosphate <=> di-trans,poly-cis-Undecaprenyl diphosphate + 8 Diphosphate (R06447, EC 2.5.1.31). Catalysed by undecaprenyl diphosphate synthase: uppS (CPter91_3690).
- di-trans,poly-cis-Undecaprenyl diphosphate => di-trans,poly-cis-Undecaprenyl phosphate. di-trans,poly-cis-Undecaprenyl diphosphate + H2O <=> di-trans,poly-cis-Undecaprenyl phosphate + Orthophosphate (R05627, EC 3.6.1.27). Catalysed by undecaprenyl-diphosphatase: uppP (CPter91_0983), uppP (CPter91_0984); undecaprenyl-diphosphatase: CPter91_3886.

Other genes on the map
- mtgA (CPter91_0913): monofunctional biosynthetic peptidoglycan transglycosylase [K03814; EC 2.4.99.28]
- CPter91_0532: penicillin-binding, 1A family protein [K05366; EC 2.4.99.28, 3.4.16.4]
- mrcA (CPter91_0571): penicillin-binding 1 (Peptidoglycan synthetase) transmembrane protein [K05366; EC 2.4.99.28, 3.4.16.4]
- CPter91_1758: penicillin-binding, 1A family protein [K05366; EC 2.4.99.28, 3.4.16.4]
- CPter91_2264: penicillin binding transpeptidase domain protein [K05367; EC 2.4.99.28]
- ftsW (CPter91_4915): cell division protein FtsW [K03588; EC 2.4.99.28]
- mrdB (CPter91_5118): rod shape-determining protein RodA [K05837; EC 2.4.99.28]
- mrdA (CPter91_5119): penicillin-binding protein 2 [K05515; EC 3.4.16.4]
- CPter91_4920: penicillin binding transpeptidase domain protein [K03587; EC 3.4.16.4]
- CPter91_5252: D-alanyl-D-alanine carboxypeptidase family protein [K07258; EC 3.4.16.4]
- dacB (CPter91_4543): D-alanyl-D-alanine carboxypeptidase/D-alanyl-D-alanine-endopeptidase [K07259; EC 3.4.16.4, 3.4.21.-]

Compounds on the reference map, across all species
UDP-N-acetyl-alpha-D-glucosamine; D-Alanine; trans,trans-Farnesyl diphosphate; UDP-N-acetylmuramoyl-L-alanyl-D-glutamate; D-Alanyl-D-alanine; UDP-N-acetylmuramate; UDP-N-acetylmuramoyl-L-alanine; di-trans,poly-cis-Undecaprenyl diphosphate; UDP-N-acetyl-3-(1-carboxyvinyl)-D-glucosamine; UDPMurNAc(oyl-L-Ala-D-gamma-Glu-L-Lys-D-Ala-D-Ala); MurAc(oyl-L-Ala-D-gamma-Glu-L-Lys-D-Ala-D-Ala)-diphospho-undecaprenol; UDP-N-acetylmuramoyl-L-alanyl-gamma-D-glutamyl-meso-2,6-diaminopimelate; UDP-N-acetylmuramoyl-L-alanyl-D-glutamyl-6-carboxy-L-lysyl-D-alanyl-D-alanine; UDP-N-acetylmuramoyl-L-alanyl-gamma-D-glutamyl-L-lysine; Undecaprenyl-diphospho-N-acetylmuramoyl-(N-acetylglucosamine)-L-alanyl-gamma-D-glutamyl-L-lysyl-D-alanyl-D-alanine; Undecaprenyl-diphospho-N-acetylmuramoyl-(N-acetylglucosamine)-L-alanyl-D-isoglutaminyl-L-lysyl-D-alanyl-D-alanine; Undecaprenyl-diphospho-N-acetylmuramoyl-(N-acetylglucosamine)-L-alanyl-D-isoglutaminyl-L-lysyl-(glycyl)5-D-alanyl-D-alanine; Crosslinked peptidoglycan; Undecaprenyl-diphospho-N-acetylmuramoyl-L-alanyl-D-glutamyl-meso-2,6-diaminopimeloyl-D-alanyl-D-alanine; Undecaprenyl-diphospho-N-acetylmuramoyl-(N-acetylglucosamine)-L-alanyl-D-glutamyl-meso-2,6-diaminopimeloyl-D-alanyl-D-alanine; Undecaprenyl-diphospho-N-acetylmuramoyl-(N-acetylglucosamine)-L-alanyl-D-isoglutaminyl-L-lysyl-(glycyl)-D-alanyl-D-alanine; Undecaprenyl-diphospho-N-acetylmuramoyl-(N-acetylglucosamine)-L-alanyl-D-isoglutaminyl-L-lysyl-(glycyl)3-D-alanyl-D-alanine; Undecaprenyl-diphospho-N-acetylmuramoyl-(N-acetylglucosamine)-L-alanyl-gamma-D-glutamyl-L-lysyl-(L-alanyl-L-alanyl)-D-alanyl-D-alanine; Undecaprenyl-diphospho-N-acetylmuramoyl-(N-acetylglucosamine)-L-alanyl-gamma-D-glutamyl-L-lysyl-(L-alanyl)-D-alanyl-D-alanine; di-trans,poly-cis-Undecaprenyl phosphate; di-trans,poly-cis-Undecaprenol; UDP-N-acetyl-alpha-D-muramoyl-L-alanyl-L-glutamate

This pathway is Peptidoglycan biosynthesis - Collimonas pratensis.
KEGG pathway cpra00550
Class: Metabolism > Glycan biosynthesis and metabolism

Peptidoglycan is a macromolecule made of long aminosugar strands cross-linked by short peptides. It forms the cell wall in bacteria surrounding the cytoplasmic membrane. The glycan strands are typically comprised of repeating N-acetylglucosamine (GlcNAc) and N-acetylmuramic acid (MurNAc) disaccharides. Each MurNAc is linked to a peptide of three to five amino acid residues. Disaccharide subunits are first assembled on the cytoplasmic side of the bacterial membrane on a polyisoprenoid anchor (lipid I and II). Polymerization of disaccharide subunits by transglycosylases and cross-linking of glycan strands by transpeptidases occur on the other side of the membrane. Bacterial cell wall biosynthesis inhibitors form a major class of antibiotics.

Related pathways
- D-Amino acid metabolism; Amino sugar and nucleotide sugar metabolism; Terpenoid backbone biosynthesis
